Protoporphyrin-IX biosynthesis in Roseovarius aestuarii

Class: Porphyrin-containing compound metabolism. Proteins placed by automatic annotation (unreviewed entries).

Sub-pathway: 5-aminolevulinate from glycine
Step 1 of 1: 5-aminolevulinate synthase (EC 2.3.1.37). Genes: hemA_1 (ROA7745_03027, A0A1X7BU30), hemA_2 (ROA7745_03403, A0A1X7BV65)
  succinyl-CoA + glycine + H(+) = 5-aminolevulinate + CO2 + CoA [RHEA:12921]

Sub-pathway: coproporphyrinogen-III from 5-aminolevulinate
Step 1 of 4: porphobilinogen synthase (EC 4.2.1.24). Genes: hemB (ROA7745_03152, A0A1X7BUE9)
  2 5-aminolevulinate = porphobilinogen + 2 H2O + H(+) [RHEA:24064]
Step 2 of 4: hydroxymethylbilane synthase (EC 2.5.1.61). Genes: hemC (ROA7745_04207, A0A1X7BXW8)
  4 porphobilinogen + H2O = hydroxymethylbilane + 4 NH4(+) [RHEA:13185]
Step 4 of 4: uroporphyrinogen decarboxylase (EC 4.1.1.37). Genes: hemE (ROA7745_04208, A0A1X7BXH1)
  uroporphyrinogen III + 4 H(+) = coproporphyrinogen III + 4 CO2 [RHEA:19865]

Sub-pathway: protoporphyrinogen-IX from coproporphyrinogen-III (AdoMet route)
Step 1 of 1: coproporphyrinogen dehydrogenase (EC 1.3.98.3). Genes: hemN_2 (ROA7745_02996, A0A1X7BV82)
  coproporphyrinogen III + 2 S-adenosyl-L-methionine = protoporphyrinogen IX + 2 5'-deoxyadenosine + 2 L-methionine + 2 CO2 [RHEA:15425]

Sub-pathway: protoporphyrin-IX from protoporphyrinogen-IX
Step 1 of 1. Genes: ROA7745_01832 (A0A1X7BQX9)
  protoporphyrinogen IX + 3 A = protoporphyrin IX + 3 AH2 [RHEA:62000]
